Methylglyoxal degradation in Leminorella richardii

Class: Secondary metabolite metabolism. Proteins placed by automatic annotation (unreviewed entries).

Sub-pathway: (R)-lactate from methylglyoxal
Step 1 of 2: lactoylglutathione lyase (EC 4.4.1.5). Genes: gloA (NCTC12151_01909, A0A2X4XWP1)
  (R)-S-lactoylglutathione = methylglyoxal + glutathione [RHEA:19069]
Step 2 of 2: hydroxyacylglutathione hydrolase (EC 3.1.2.6). Genes: gloB (NCTC12151_01086, A0A2X4UNR3)
  an S-(2-hydroxyacyl)glutathione + H2O = a 2-hydroxy carboxylate + glutathione + H(+) [RHEA:21864]
